One subsystem of 61621 (GEMsforTrophicLevels), a genome-scale metabolic model of Rhinopithecus bieti: 16 reactions and 15 genes.

1. HMR_4592, EC 1.1.1.21
   D-xylose + H+ + NADPH ⇌ NADP+ + xylitol  (cytosol)
   Genes: AKR1B1 or AKR1B10

2. HMR_4591, EC 1.1.1.15
   NAD+ + xylitol → H+ + L-xylulose + NADH  (cytosol)
   Genes: PECR or MECR
   Evidence: PMID 13373783

3. HMR_4590, EC 1.1.1.10
   H+ + L-xylulose + NADPH → NADP+ + xylitol  (cytosol)
   Genes: DCXR
   Evidence: PMID 28341, 4397414, 6821187

4. HMR_4593, EC 1.1.1.9
   NAD+ + xylitol → D-xylulose + H+ + NADH  (cytosol)
   Genes: SORD

5. HMR_4595, EC 2.7.1.17
   ADP + D-xylulose-5-phosphate + H+ ⇌ ATP + D-xylulose  (cytosol)
   Genes: XYLB

6. HMR_8342
   H+ + L-xylulose + NADH ⇌ L-arabitol + NAD+  (cytosol)

7. HMR_8353
   3-dehydro-L-gulonate + H+ ⇌ CO2 + L-xylulose  (cytosol)

8. HMR_4594, EC 1.1.1.179
   D-xylose + NADP+ → D-xylonolactone + H+ + NADPH  (cytosol)
   Genes: DHDH

9. HMR_8341, EC 1.1.1.21, 1.1.1.2
   H+ + L-arabinose + NADPH → L-arabitol + NADP+  (cytosol)
   Genes: LOC108520216 or AKR1B1 or LOC108515263 or LOC108520487

10. HMR_8344
   glucuronate + H+ + NADPH ⇌ L-gulonate + NADP+  (endoplasmic reticulum)
   Genes: LOC108520216 or LOC108520487

11. HMR_8352
   3-dehydro-L-gulonate + H+ + NADH ⇌ L-gulonate + NAD+  (cytosol)
   Genes: CRYL1

12. HMR_6537, EC 1.1.1.2
   glucuronate + H+ + NADPH ⇌ L-gulonate + NADP+  (cytosol)
   Genes: LOC108520216 or LOC108520487
   Evidence: PMID 1748675

13. HMR_8726
   ATP + D-ribulose → ADP + H+ + ribulose-5-phosphate  (cytosol)
   Genes: RBKS

14. HMR_8727, EC 2.4.1.117
   H2O + UDP-glucuronate → D-glucuronate 1-phosphate + 2 H+ + UMP  (cytosol)
   Genes: ALG5

15. HMR_8728
   D-glucuronate 1-phosphate + H2O → glucuronate + Pi  (cytosol)

16. HMR_8729, EC 4.1.1.35
   H2O + UDP-glucuronate → glucuronate + H+ + UDP  (cytosol)
   Genes: UXS1

Subsystem: Pentose and glucuronate interconversions